5-phospho-alpha-D-ribose 1-diphosphate biosynthesis in Micavibrio aeruginosavorus ARL-13

Class: Metabolic intermediate biosynthesis. Proteins placed by automatic annotation (unreviewed entries).

Sub-pathway: 5-phospho-alpha-D-ribose 1-diphosphate from D-ribose 5-phosphate (route I)
Step 1 of 1: ribose-phosphate diphosphokinase (EC 2.7.6.1). Genes: prs (MICA_938, G2KSI6)
  D-ribose 5-phosphate + ATP = 5-phospho-alpha-D-ribose 1-diphosphate + AMP + H(+) [RHEA:15609]
